Pathway: Human T-cell leukemia virus 1 infection - Rhinolophus ferrumequinum (greater horseshoe bat)
KEGG pathway rfq05166
Organism: Rhinolophus ferrumequinum (greater horseshoe bat) (Eukaryotes > Animals > Mammals > Chiroptera)
Derived from the reference map by orthology, which does not show that the pathway is active here.
Class: Human Diseases > Infectious disease: viral

Human T-cell leukemia virus type 1 (HTLV-1) is a pathogenic retrovirus that is associated with adult T-cell leukemia/lymphoma (ATL). It is also strongly implicated in non-neoplastic chronic inflammatory diseases such as HTLV-1-associated myelopathy/tropical spastic paraparesis (HAM/TSP). Expression of Tax, a viral regulatory protein is critical to the pathogenesis. Tax is a transcriptional co-factor that interfere several signaling pathways related to anti-apoptosis or cell proliferation. The modulation of the signaling by Tax involve its binding to transcription factors like CREB/ATF, NF-kappa B, and SRF.

Interactions and regulation (reference wiring, genes placed by orthology)
- Key: -> activation, -| inhibition, => induced expression, =| repressed expression, --- binding, -+- dissociation, ..> indirect effect, -/- lost interaction, ... state change.
- MYC => CCND2
- ITGAL/ITGB2 --- ICAM1
- ICAM1 -> HRAS group (HRAS, KRAS, NRAS, 117013636 [HRAS])
- HRAS group -> MAP2K1/MAP2K2
- MAP2K1/MAP2K2 -> MAPK1
- ICAM1 --- ITGAL/ITGB2
- CALR/117027070 [CALR] -> Calcium cation (indirect effect)
- Calcium cation -> PPP3CA group (PPP3CA, PPP3CB, PPP3CC, PPP3R2, PPP3R1)
- PPP3CA group -> NFATC1 group (NFATC1, NFATC2, NFATC3, NFATC4) (dephosphorylation)
- NFATC1 group => IL2
- CANX -> Calcium cation (indirect effect)
- IL2RB/IL2RG -> JAK1/JAK3
- JAK1/JAK3 -> STAT5B/117014072 [STAT5A] (phosphorylation)
- STAT5B/117014072 [STAT5A] => IL2
- B2M --- 117015736 [MHC1] group (117015736 [MHC1], 117016891 [MHC1], 117017037 [MHC1], 117017804 [MHC1], 117018545 [MHC1], 117018863 [MHC1], 117019974 [MHC1], 117020241 [MHC1], 117020242 [MHC1], 117020243 [MHC1], 117020244 [MHC1], 117020250 [MHC1], 117020264 [MHC1], 117020383 [MHC1])
- FDPS -> HRAS group (indirect effect)
- CDKN2B -| the complex of CDK4 + CCND1/CCND2/CCND3
- the complex of CDK4 + CCND1/CCND2/CCND3 phosphorylates RB1
- RB1 -+- E2F1/E2F2/E2F3
- MAD1L1 -> the complex of BUB1B + MAD2L1/117023127 [MAD2] + BUB3
- MAD2L1/117023127 [MAD2] -| CDC20
- BUB1B -| JUN
- JUN => MMP7
- ANAPC1 group (ANAPC1, ANAPC2, CDC27, ANAPC4, ANAPC5, CDC16, ANAPC7, CDC23, ANAPC10, ANAPC11, CDC26, ANAPC13, ANAPC15, ANAPC16, 117028568 [APC10]) -| PTTG1/117011838 [PTTG]/117017682 [PTTG]; CCNB2 (ubiquitination)
- PTTG1/117011838 [PTTG]/117017682 [PTTG] -| ESPL1
- ATM/ATR -> CHEK1/CHEK2 (phosphorylation)
- CHEK1/CHEK2 -> TP53 (phosphorylation)
- TP53 => CDKN1A
- CDKN1A -| the complex of CCNA1 group (CCNA1, CCNA2, CCNE2, CCNE1) + CDK2
- the complex of CCNA1 group + CDK2 phosphorylates RB1
- 117032138 [CDKN2A] -| the complex of CDK4 + CCND1/CCND2/CCND3
- TNF -> TNFRSF1A
- TNFRSF1A -> MAP3K1; MAP3K3 (indirect effect)
- MAP3K3 -> the complex of IKBKB + IKBKG + CHUK (phosphorylation)
- the complex of IKBKB + IKBKG + CHUK phosphorylates NFKBIA
- NFKBIA -+- NFKB1/RELA
- NFKB1/RELA => IL2; IL2RA; IL15; IL15RA; IL6; CSF2; LTA; BCL2L1; XIAP/117029051 [XIAP]
- MAP3K1 -> MAP2K4 (phosphorylation)
- MAP2K4 -> MAPK9 group (MAPK9, MAPK10, MAPK8, 117026302 [JNK]) (phosphorylation)
- MAPK9 group -> JUN (phosphorylation)
- IL1R1/IL1R2 -> MAP3K3 (indirect effect)
- 117017992 [TRBV] -> MAP3K3 (indirect effect)
- PIK3R1 group (PIK3R1, PIK3R3, PIK3R2, PIK3CD, PIK3CA, PIK3CB) -> Phosphatidylinositol-3,4,5-trisphosphate
- Phosphatidylinositol-3,4,5-trisphosphate -> AKT3/AKT1/AKT2
- AKT3/AKT1/AKT2 -> JUN; the complex of IKBKB + IKBKG + CHUK (indirect effect)
- DLG1 -> PTEN
- PTEN -| Phosphatidylinositol-3,4,5-trisphosphate
- CD3D/CD3E/CD3G -> MAP3K3 (indirect effect)
- LTBR -> MAP3K14 (indirect effect)
- MAP3K14 -> CHUK (phosphorylation)
- CHUK -> RELB/NFKB2
- RELB/NFKB2 => IL2; IL2RA; IL15; IL15RA; IL6; CSF2; LTA; BCL2L1; XIAP/117029051 [XIAP]
- CD40 -> MAP3K14 (indirect effect)
- TNFRSF13C -> MAP3K14 (indirect effect)
- IKBKG -> CHUK
- TGFB1/TGFB2/TGFB3 -> TGFBR1/TGFBR2/117015163 [TGFBR1]
- TGFBR1/TGFBR2/117015163 [TGFBR1] -> SMAD2/SMAD3 (phosphorylation)
- ADCY1 group (ADCY1, ADCY2, ADCY3, ADCY4, ADCY5, ADCY6, ADCY7, ADCY8, ADCY9) -> 3',5'-Cyclic AMP
- 3',5'-Cyclic AMP -> PRKACB/PRKACA
- PRKACB/PRKACA -> CREB1 group (CREB1, CREB3L4, CREB3L2, CREB3L1, CREB3, CREB3L3, ATF2, ATF4, CREB5, ATF6B) (phosphorylation)
- CREB1 group => CCND1
- NFYB => 117015119 [MHC2] group (117015119 [MHC2], 117015356 [MHC2], 117016873 [MHC2], 117016880 [MHC2], 117016884 [MHC2], 117020172 [MHC2], 117020208 [MHC2], 117020364 [MHC2], 117020754 [MHC2], 117020887 [MHC2], 117020899 [MHC2])
- the complex of SRF + ELK4 group (ELK4, ELK1, SPI1, ETS1, ETS2) => FOS; EGR1; FOSL1; EGR2
- TCF3 => POLB; LCK; BAX; CDKN2C
- MYC => TERT

Genes
- FDPS (117014393): farnesyl pyrophosphate synthase isoform X1 [K00787; EC 2.5.1.1, 2.5.1.10]
- PIK3CD (117027443): phosphatidylinositol 4,5-bisphosphate 3-kinase catalytic subunit delta isoform isoform X1 [K00922; EC 2.7.1.153]
- PIK3CA (117035064): phosphatidylinositol 4,5-bisphosphate 3-kinase catalytic subunit alpha isoform [K00922; EC 2.7.1.153]
- PIK3CB (117037029): phosphatidylinositol 4,5-bisphosphate 3-kinase catalytic subunit beta isoform [K00922; EC 2.7.1.153]
- PTEN (117035771): phosphatidylinositol 3,4,5-trisphosphate 3-phosphatase and dual-specificity protein phosphatase PTEN isoform X1 [K01110; EC 3.1.3.16, 3.1.3.48, 3.1.3.67]
- MMP7 (117030598): matrilysin [K01397; EC 3.4.24.23]
- CDK4 (117029166): cyclin-dependent kinase 4 isoform X1 [K02089; EC 2.7.11.22]
- BAX (117034548): apoptosis regulator BAX isoform X1 [K02159]
- BUB3 (117036385): mitotic checkpoint protein BUB3 [K02180]
- CDK2 (117029388): cyclin-dependent kinase 2 isoform X1 [K02206; EC 2.7.11.22]
- CHEK1 (117017223): serine/threonine-protein kinase Chk1 [K02216; EC 2.7.11.1]
- POLB (117021735): DNA polymerase beta [K02330; EC 2.7.7.7, 4.2.99.-]
- ESPL1 (117029415): separin [K02365; EC 3.4.22.49]
- 117023127: LOW QUALITY PROTEIN: mitotic spindle assembly checkpoint protein MAD2A-like [K02537]
- MAD2L1 (117038371): mitotic spindle assembly checkpoint protein MAD2A [K02537]
- NFKB1 (117022439): nuclear factor NF-kappa-B p105 subunit isoform X1 [K02580]
- PIK3R1 (117024531): phosphatidylinositol 3-kinase regulatory subunit alpha isoform X1 [K02649]
- PIK3R3 (117027160): phosphoinositide-3-kinase regulatory subunit alpha/beta/delta [K02649]
- PIK3R2 (117038261): phosphatidylinositol 3-kinase regulatory subunit beta isoform X1 [K02649]
- ETS1 (117017515): protein C-ets-1 isoform X1 [K02678]
- 117013636: GTPase HRas-like [K02833]
- HRAS (117029835): LOW QUALITY PROTEIN: GTPase HRas [K02833]
- TBP (117019068): transcription initiation factor TFIID TATA-box-binding protein [K03120]
- TBPL1 (117020190): transcription initiation factor TFIID TATA-box-binding protein [K03120]
- TBPL2 (117023119): transcription initiation factor TFIID TATA-box-binding protein [K03120]
- TNF (117020338): tumor necrosis factor [K03156]
- TNFRSF1A (117028184): tumor necrosis factor receptor superfamily member 1A [K03158]
- LTBR (117028187): tumor necrosis factor receptor superfamily member 3 [K03159]
- CD40 (117015694): tumor necrosis factor receptor superfamily member 5 [K03160]
- ANAPC1 (117019295): anaphase-promoting complex subunit 1 isoform X1 [K03348]
- ANAPC2 (117032094): anaphase-promoting complex subunit 2 [K03349]
- CDC27 (117013276): cell division cycle protein 27 homolog isoform X1 [K03350]
- ANAPC4 (117022316): anaphase-promoting complex subunit 4 isoform X1 [K03351]
- ANAPC5 (117017580): anaphase-promoting complex subunit 5 [K03352]
- CDC16 (117021691): cell division cycle protein 16 homolog [K03353]
- ANAPC7 (117017275): anaphase-promoting complex subunit 7 isoform X1 [K03354]
- CDC23 (117016857): cell division cycle protein 23 homolog isoform X1 [K03355]
- 117028568: anaphase-promoting complex subunit 10-like [K03357]
- ANAPC10 (117037975): anaphase-promoting complex subunit 10 isoform X1 [K03357]
- ANAPC11 (117013690): anaphase-promoting complex subunit 11 [K03358]
- CDC26 (117031696): anaphase-promoting complex subunit CDC26 isoform X1 [K03359]
- CDC20 (117027007): cell division cycle protein 20 homolog [K03363]
- PRKACB (117027001): cAMP-dependent protein kinase catalytic subunit beta isoform X1 [K04345; EC 2.7.11.11]
- PRKACA (117037860): cAMP-dependent protein kinase catalytic subunit alpha [K04345; EC 2.7.11.11]
- PPP3CA (117022051): serine/threonine-protein phosphatase 2B catalytic subunit alpha isoform isoform X1 [K04348; EC 3.1.3.16]
- PPP3CB (117035970): LOW QUALITY PROTEIN: serine/threonine-protein phosphatase 2B catalytic subunit beta isoform [K04348; EC 3.1.3.16]
- PPP3CC (117037738): serine/threonine-protein phosphatase 2B catalytic subunit gamma isoform isoform X1 [K04348; EC 3.1.3.16]
- MAP2K1 (117022968): dual specificity mitogen-activated protein kinase kinase 1 [K04368; EC 2.7.12.2]
- MAP2K2 (117037633): dual specificity mitogen-activated protein kinase kinase 2 [K04369; EC 2.7.12.2]
- MAPK1 (117017296): mitogen-activated protein kinase 1 [K04371; EC 2.7.11.24]
- ATF4 (117028134): cyclic AMP-dependent transcription factor ATF-4 [K04374]
- ELK1 (117025443): ETS domain-containing protein Elk-1 [K04375]
- ELK4 (117014737): ETS domain-containing protein Elk-4 [K04376]
- MYC (117034063): myc proto-oncogene protein [K04377]
- SRF (117020288): serum response factor isoform X1 [K04378]
- FOS (117024158): proto-oncogene c-Fos [K04379]
- IL1R1 (117033297): interleukin-1 receptor type 1 [K04386]
- IL1R2 (117032649): interleukin-1 receptor type 2 isoform X1 [K04387]
- TGFBR2 (117036921): LOW QUALITY PROTEIN: TGF-beta receptor type-2 [K04388; EC 2.7.11.30]
- MAP3K1 (117025303): mitogen-activated protein kinase kinase kinase 1 isoform X1 [K04416; EC 2.7.11.25]
- MAP3K3 (117013390): mitogen-activated protein kinase kinase kinase 3 isoform X1 [K04421; EC 2.7.11.25]
- MAP2K4 (117013460): dual specificity mitogen-activated protein kinase kinase 4 isoform X1 [K04430; EC 2.7.12.2]
- MAPK9 (117016634): mitogen-activated protein kinase 9 isoform X1 [K04440; EC 2.7.11.24]
- MAPK10 (117022220): mitogen-activated protein kinase 10 isoform X1 [K04440; EC 2.7.11.24]
- 117026302: mitogen-activated protein kinase 8-like [K04440; EC 2.7.11.24]
- MAPK8 (117035933): mitogen-activated protein kinase 8 isoform X1 [K04440; EC 2.7.11.24]
- NFATC1 (117011750): nuclear factor of activated T-cells, cytoplasmic 1 isoform X1 [K04446]
- JUN (117027175): transcription factor AP-1 [K04448]
- ATF2 (117025773): cyclic AMP-dependent transcription factor ATF-2 isoform X1 [K04450]
- TP53 (117013763): cellular tumor antigen p53 [K04451]
- AKT3 (117018458): RAC-gamma serine/threonine-protein kinase isoform X1 [K04456; EC 2.7.11.1]
- AKT1 (117023560): RAC-alpha serine/threonine-protein kinase isoform X1 [K04456; EC 2.7.11.1]
- AKT2 (117035083): RAC-beta serine/threonine-protein kinase [K04456; EC 2.7.11.1]
- MAP3K14 (117013869): mitogen-activated protein kinase kinase kinase 14 [K04466; EC 2.7.11.25]
- CHUK (117036177): inhibitor of nuclear factor kappa-B kinase subunit alpha isoform X1 [K04467; EC 2.7.11.10]
- NFKB2 (117035904): nuclear factor NF-kappa-B p100 subunit [K04469]
- CREBBP (117019455): CREB-binding protein isoform X1 [K04498; EC 2.3.1.48]
- EP300 (117028155): histone acetyltransferase p300 [K04498; EC 2.3.1.48]
- SMAD2 (117011743): mothers against decapentaplegic homolog 2 isoform X1 [K04500]
- SMAD4 (117011826): mothers against decapentaplegic homolog 4 [K04501]
- FOSL1 (117030050): fos-related antigen 1 isoform X1 [K04502]
- CCND1 (117030194): G1/S-specific cyclin-D1 [K04503]
- BCL2L1 (117015788): bcl-2-like protein 1 [K04570]
- 117015163: TGF-beta receptor type-1-like [K04674; EC 2.7.11.30]
- TGFBR1 (117032431): TGF-beta receptor type-1 isoform X1 [K04674; EC 2.7.11.30]
- CDKN2B (117032140): cyclin-dependent kinase 4 inhibitor B [K04685]
- XIAP (117021889): E3 ubiquitin-protein ligase XIAP [K04725; EC 2.3.2.27]
- 117029051: LOW QUALITY PROTEIN: E3 ubiquitin-protein ligase XIAP-like [K04725; EC 2.3.2.27]
- ATM (117030407): serine-protein kinase ATM isoform X1 [K04728; EC 2.7.11.1]
- NFKBIA (117024116): NF-kappa-B inhibitor alpha [K04734]
- RELA (117030742): transcription factor p65 isoform X1 [K04735]
- IL2RA (117019205): interleukin-2 receptor subunit alpha [K05068]
- IL2RB (117029472): interleukin-2 receptor subunit beta isoform X1 [K05069]
- IL2RG (117024055): cytokine receptor common subunit gamma [K05070]
- IL15RA (117019208): interleukin-15 receptor subunit alpha isoform X1 [K05074]
- TNFRSF13C (117028003): tumor necrosis factor receptor superfamily member 13C isoform X1 [K05151]
- IL6 (117012414): interleukin-6 [K05405]
- CSF2 (117017067): granulocyte-macrophage colony-stimulating factor [K05427]
- IL2 (117038186): interleukin-2 [K05429]
- IL15 (117038538): interleukin-15 isoform X1 [K05433]
- LTA (117020878): lymphotoxin-alpha [K05468]
- ITGAL (117019780): integrin alpha-L isoform X1 [K05718]
- TSPO2 (117020393): translocator protein 2 [K05770]
- TSPO (117029308): translocator protein [K05770]
- LCK (117027840): tyrosine-protein kinase Lck [K05856; EC 2.7.10.2]
- VDAC1 (117016684): voltage-dependent anion-selective channel protein 1 [K05862]
- SLC25A4 (117021321): LOW QUALITY PROTEIN: ADP/ATP translocase 1 [K05863]
- 117023833: LOW QUALITY PROTEIN: ADP/ATP translocase 2-like [K05863]
- SLC25A5 (117028369): ADP/ATP translocase 2 [K05863]
- 117035497: LOW QUALITY PROTEIN: ADP/ATP translocase 3-like [K05863]
- SLC25A6 (117036658): ADP/ATP translocase 3 [K05863]
- SLC25A31 (117037410): ADP/ATP translocase 4 [K05863]
- CREB1 (117025697): cyclic AMP-responsive element-binding protein 1 isoform X1 [K05870]
- KAT2A (117013110): histone acetyltransferase KAT2A isoform X1 [K06062; EC 2.3.1.48]
- KAT2B (117036954): histone acetyltransferase KAT2B [K06062; EC 2.3.1.48]
- PPP3R2 (117032505): calcineurin subunit B type 2 [K06268]
- PPP3R1 (117033213): calcineurin subunit B type 1 isoform X1 [K06268]
- TLN2 (117023092): talin-2 isoform X1 [K06271]
- TLN1 (117031473): talin-1 isoform X1 [K06271]
- CD3D (117029810): T-cell surface glycoprotein CD3 delta chain [K06450]
- CD3E (117030447): T-cell surface glycoprotein CD3 epsilon chain [K06451]
- CD3G (117029892): T-cell surface glycoprotein CD3 gamma chain [K06452]
- CD4 (117028935): T-cell surface glycoprotein CD4 [K06454]
- ITGB2 (117036801): integrin beta-2 [K06464]
- ICAM1 (117038369): intercellular adhesion molecule 1 isoform X1 [K06490]
- RB1 (117021434): retinoblastoma-associated protein [K06618]
- E2F3 (117027379): transcription factor E2F3 [K06620]
- 117032138: cyclin-dependent kinase inhibitor 2A [K06621]
- CDKN2C (117027694): cyclin-dependent kinase inhibitor 2C [K06622]
- CDKN1A (117020319): cyclin-dependent kinase inhibitor 1 [K06625]
- CCNE2 (117033712): LOW QUALITY PROTEIN: G1/S-specific cyclin-E2 [K06626]
- CCNE1 (117034270): G1/S-specific cyclin-E1 isoform X1 [K06626]
- CCNA1 (117021444): cyclin-A1 isoform X1 [K06627]
- CCNA2 (117037817): cyclin-A2 [K06627]
- 117011838: securin [K06635]
- PTTG1 (117016410): securin isoform X1 [K06635]
- 117017682: securin-like [K06635]
- BUB1B (117024246): mitotic checkpoint serine/threonine-protein kinase BUB1 beta isoform X1 [K06637; EC 2.7.11.1]
- ATR (117014414): serine/threonine-protein kinase ATR isoform X1 [K06640; EC 2.7.11.1]
- CHEK2 (117017741): serine/threonine-protein kinase Chk2 [K06641; EC 2.7.11.1]
- MAD1L1 (117016701): mitotic spindle assembly checkpoint protein MAD1 isoform X1 [K06679]
- NRP1 (117022053): neuropilin-1 isoform X1 [K06724]
- 117015736: class I histocompatibility antigen, Gogo-B*0101 alpha chain-like [K06751]
- 117016891: H-2 class I histocompatibility antigen, Q8 alpha chain-like isoform X1 [K06751]
- 117017037: BOLA class I histocompatibility antigen, alpha chain BL3-7-like [K06751]
- 117017804: patr class I histocompatibility antigen, A-126 alpha chain-like [K06751]
- 117018545: popy Class I histocompatibility antigen, A-1 alpha chain-like [K06751]
- 117018863: patr class I histocompatibility antigen, A-126 alpha chain-like isoform X1 [K06751]
- 117019974: popy Class I histocompatibility antigen, A-1 alpha chain-like isoform X1 [K06751]
- 117020241: patr class I histocompatibility antigen, A-126 alpha chain-like [K06751]
- 117020242: class I histocompatibility antigen, Gogo-B*0102 alpha chain-like isoform X1 [K06751]
- 117020243: class I histocompatibility antigen, Gogo-B*0102 alpha chain-like isoform X1 [K06751]
- 117020244: class I histocompatibility antigen, Gogo-B*0103 alpha chain-like isoform X1 [K06751]
- 117020250: class I histocompatibility antigen, Gogo-B*0101 alpha chain-like [K06751]
- 117020264: HLA class I histocompatibility antigen, A alpha chain-like [K06751]
- 117020383: patr class I histocompatibility antigen, A-126 alpha chain-like isoform X1 [K06751]
- 117015119: HLA class II histocompatibility antigen, DO alpha chain [K06752]
- 117015356: HLA class II histocompatibility antigen, DP beta 1 chain-like [K06752]
- 117016873: HLA class II histocompatibility antigen, DQ beta 1 chain-like [K06752]
- 117016880: HLA class II histocompatibility antigen, DQ beta 1 chain-like [K06752]
- 117016884: HLA class II histocompatibility antigen, DQ alpha 2 chain-like [K06752]
- 117020172: DLA class II histocompatibility antigen, DR-1 beta chain-like isoform X1 [K06752]
- 117020208: DLA class II histocompatibility antigen, DR-1 beta chain-like [K06752]
- 117020364: HLA class II histocompatibility antigen, DP alpha 1 chain [K06752]
- 117020754: HLA class II histocompatibility antigen, DR alpha chain [K06752]
- 117020887: HLA class II histocompatibility antigen, DO beta chain isoform X1 [K06752]
- 117020899: HLA class II histocompatibility antigen, DQ alpha 2 chain-like [K06752]
- IKBKB (117021384): inhibitor of nuclear factor kappa-B kinase subunit beta isoform X1 [K07209; EC 2.7.11.10]
- IKBKG (117020791): NF-kappa-B essential modulator isoform X1 [K07210]
- SLC2A1 (117027370): solute carrier family 2, facilitated glucose transporter member 1 [K07299]
- KRAS (117028978): GTPase KRas isoform X1 [K07827]
- NRAS (117014672): GTPase NRas [K07828]
- 117011837: LOW QUALITY PROTEIN: GTP-binding nuclear protein Ran-like [K07936]
- RAN (117017816): GTP-binding nuclear protein Ran [K07936]
- 117023571: GTP-binding nuclear protein Ran-like [K07936]
- ADCY1 (117012305): adenylate cyclase type 1 isoform X1 [K08041; EC 4.6.1.1]
- ADCY2 (117025090): adenylate cyclase type 2 [K08042; EC 4.6.1.1]
- ADCY3 (117032856): adenylate cyclase type 3 isoform X1 [K08043; EC 4.6.1.1]
- ADCY4 (117024169): adenylate cyclase type 4 isoform X1 [K08044; EC 4.6.1.1]
- ADCY5 (117031053): adenylate cyclase type 5 isoform X1 [K08045; EC 4.6.1.1]
- ADCY6 (117028303): adenylate cyclase type 6 [K08046; EC 4.6.1.1]
- ADCY7 (117034378): adenylate cyclase type 7 isoform X1 [K08047; EC 4.6.1.1]
- ADCY8 (117033942): adenylate cyclase type 8 isoform X1 [K08048; EC 4.6.1.1]
- ADCY9 (117019474): adenylate cyclase type 9 [K08049; EC 4.6.1.1]
- CANX (117016598): calnexin [K08054]
- B2M (117023740): beta-2-microglobulin [K08055]
- 117027070: LOW QUALITY PROTEIN: calreticulin-like [K08057]
- CALR (117038294): calreticulin [K08057]
- NFYB (117028199): nuclear transcription Y subunit beta [K08065]
- TRRAP (117016550): LOW QUALITY PROTEIN: transformation/transcription domain-associated protein [K08874]
- CREB5 (117012438): cyclic AMP-responsive element-binding protein 5 isoform X1 [K09047]
- CREB3L4 (117015251): cyclic AMP-responsive element-binding protein 3-like protein 4 isoform X1 [K09048]
- CREB3L2 (117018063): cyclic AMP-responsive element-binding protein 3-like protein 2 isoform X1 [K09048]
- CREB3L1 (117031331): cyclic AMP-responsive element-binding protein 3-like protein 1 [K09048]
- CREB3 (117031476): cyclic AMP-responsive element-binding protein 3 [K09048]
- CREB3L3 (117037901): cyclic AMP-responsive element-binding protein 3-like protein 3 isoform X1 [K09048]
- ATF6B (117016491): cyclic AMP-dependent transcription factor ATF-6 beta [K09049]
- TCF3 (117037572): transcription factor E2-alpha [K09063]
- EGR1 (117016939): early growth response protein 1 [K09203]
- RELB (117035380): transcription factor RelB [K09253]
- MSX2 (117016764): homeobox protein MSX [K09341]
- MSX1 (117021940): homeobox protein MSX [K09341]
- 117035744: homeobox protein MSX [K09341]
- E2F2 (117027190): transcription factor E2F2 [K09389]
- SPI1 (117029996): transcription factor PU.1 isoform X1 [K09438]
- CCND2 (117028515): G1/S-specific cyclin-D2 [K10151]
- CCND3 (117017078): G1/S-specific cyclin-D3 isoform X1 [K10152]
- 117017992: T-cell receptor beta chain V region [K10785]
- TERT (117024510): telomerase reverse transcriptase isoform X1 [K11126; EC 2.7.7.49]
- JAK1 (117026596): tyrosine-protein kinase JAK1 [K11217; EC 2.7.10.2]
- JAK3 (117038244): tyrosine-protein kinase JAK3 isoform X1 [K11218; EC 2.7.10.2]
- 117014072: signal transducer and activator of transcription 5A [K11223]
- STAT5B (117014073): signal transducer and activator of transcription 5B [K11224]
- KAT5 (117029862): histone acetyltransferase KAT5 isoform X1 [K11304; EC 2.3.1.48]
- DLG1 (117034744): disks large homolog 1 isoform X1 [K12076]
- ANAPC13 (117036857): anaphase-promoting complex subunit 13 [K12456]
- EGR2 (117035958): early growth response protein 2 [K12496]
- TGFB1 (117035087): transforming growth factor beta-1 proprotein [K13375]
- TGFB2 (117018527): transforming growth factor beta-2 proprotein isoform X1 [K13376]
- TGFB3 (117023034): transforming growth factor beta-3 proprotein [K13377]
- XPO1 (117032994): exportin-1 isoform X1 [K14290]
- VDAC2 (117036062): voltage-dependent anion-selective channel protein 2 [K15040]
- VDAC3 (117021686): voltage-dependent anion-selective channel protein 3 isoform X1 [K15041]
- RANBP3 (117038337): Ran-binding protein 3 [K15304]
- VAC14 (117034432): vacuole morphology and inheritance protein 14 [K15305]
- RANBP1 (117017577): Ran-binding protein 1 [K15306]
- GPS2 (117013686): G protein pathway suppressor 2 isoform X1 [K15307]
- ZFP36 (117035472): tristetraprolin [K15308]
- CRTC1 (117037653): CREB-regulated transcription coactivator 1 [K15309]
- CRTC2 (117014506): CREB-regulated transcription coactivator 2 isoform X1 [K16333]
- CRTC3 (117018869): CREB-regulated transcription coactivator 3 [K16334]
- NFATC2 (117016044): nuclear factor of activated T-cells, cytoplasmic 2 isoform X1 [K17332]
- NFATC3 (117035268): nuclear factor of activated T-cells, cytoplasmic 3 isoform X1 [K17333]
- NFATC4 (117024004): nuclear factor of activated T-cells, cytoplasmic 4 isoform X1 [K17334]
- E2F1 (117016274): transcription factor E2F1 [K17454]
- CCNB2 (117022749): G2/mitotic-specific cyclin-B2 isoform X1 [K21770]
- ETS2 (117034678): protein C-ets-2 isoform X1 [K21932]
- SMAD3 (117023095): mothers against decapentaplegic homolog 3 isoform X1 [K23605]
- ANAPC15 (117030242): anaphase-promoting complex subunit 15 isoform X1 [K25228]
- ANAPC16 (117035981): anaphase-promoting complex subunit 16 [K25229]
